A KEGG organism pathway
Organism: Leishmania mexicana (Eukaryotes > Protists > Euglenozoa > Kinetoplasts)
Projected from a reference pathway through KEGG orthologs, so not all of it need apply to this organism.
Only part of this genome's gene assignments is listed here.

## Reactions
* Imidazole-4-acetaldehyde => Imidazole-4-acetate. Imidazole-4-acetaldehyde + NAD+ + H2O <=> Imidazole-4-acetate + NADH + H+ (R04065, EC 1.2.1.3). Catalysed by aldehyde dehydrogenase (NAD+): LMXM_25_1120, LMXM_29_2900.
* Carnosine => beta-Alanyl-N(pi)-methyl-L-histidine. S-Adenosyl-L-methionine + Carnosine <=> S-Adenosyl-L-homocysteine + beta-Alanyl-N(pi)-methyl-L-histidine (R02144, EC 2.1.1.22). Catalysed by carnosine N-methyltransferase: LMXM_33_1020.

The pathway described above: Histidine metabolism - Leishmania mexicana
KEGG pathway lmi00340
Class: Metabolism > Amino acid metabolism
